Trehalose biosynthesis in Phytohabitans rumicis

Class: Glycan biosynthesis. Proteins placed by automatic annotation (unreviewed entries).

Member: trehalose-phosphatase (EC 3.1.3.12). Genes: Prum_049690 (A0A6V8LB86)
  alpha,alpha-trehalose 6-phosphate + H2O = alpha,alpha-trehalose + phosphate [RHEA:23420]
Other members. Genes: Prum_083490 (A0A6V8LKW7)
